Organism: Pediococcus argentinicus. Proteins placed by automatic annotation (unreviewed entries).

Sub-pathway: L-valine from pyruvate
Step 4 of 4: branched-chain-amino-acid transaminase (EC 2.6.1.42). Genes: IV88_GL001728 (A0A0R2NI65)
  L-leucine + 2-oxoglutarate = 4-methyl-2-oxopentanoate + L-glutamate [RHEA:18321]
  L-valine + 2-oxoglutarate = 3-methyl-2-oxobutanoate + L-glutamate [RHEA:24813]
  L-isoleucine + 2-oxoglutarate = (S)-3-methyl-2-oxopentanoate + L-glutamate [RHEA:24801]

Pathway: L-valine biosynthesis (amino-acid biosynthesis) in Pediococcus argentinicus.
